DNA replication in Advenella mimigardefordensis DPN7

Class: Genetic information processing. Proteins placed by automatic annotation (unreviewed entries).

Member: ribonucleoside-diphosphate reductase (EC 1.17.4.1). Genes: nrdA (MIM_c16580, W0PAK8)
  a 2'-deoxyribonucleoside 5'-diphosphate + [thioredoxin]-disulfide + H2O = a ribonucleoside 5'-diphosphate + [thioredoxin]-dithiol [RHEA:23252]
Other members. Genes: nrdB (MIM_c16590, W0PE51)
